Protein biosynthesis > ribosome biogenesis > large ribosomal subunit (LSU) > LSU processome > pre-60S ribosomal subunit nuclear assembly > regulatory GTPase (NUG1/NSN1)
Phyllostachys edulis, MapMan bin assignment (PLAZA 5.0)

Identifier: 17.1.2.2.1.9
Parent bin: Protein biosynthesis > ribosome biogenesis > large ribosomal subunit (LSU) > LSU processome > pre-60S ribosomal subunit nuclear assembly

Genes assigned to this bin (2):
- PH02Gene31813
- PH02Gene36661
